Organism: Hericium alpestre. Proteins placed by automatic annotation (unreviewed entries).

Sub-pathway: CO(2) and NH(3) from urea (urease route)
Step 1 of 1: urease (EC 3.5.1.5). Genes: EWM64_g1883 (A0A4Z0A876)
  urea + 2 H2O + H(+) = hydrogencarbonate + 2 NH4(+) [RHEA:20557]

Pathway: urea degradation (nitrogen metabolism) in Hericium alpestre.
